A KEGG organism pathway
Organism: Actinomyces respiraculi (Prokaryotes > Bacteria > Actinomycetota > Actinomyces)
The steps and any description are KEGG's general ones. This genome's genes are matched to them by orthology.

Reaction sequence 1
1. L-Glutamate => N-Acetyl-L-glutamate. Acetyl-CoA + L-Glutamate <=> CoA + N-Acetyl-L-glutamate (R00259, EC 2.3.1.1). Catalysed by amino-acid N-acetyltransferase: ID810_10210; glutamate N-acetyltransferase / amino-acid N-acetyltransferase: argJ (ID810_05265).
2. N-Acetyl-L-glutamate => N-Acetyl-L-glutamate 5-phosphate. ATP + N-Acetyl-L-glutamate <=> ADP + N-Acetyl-L-glutamate 5-phosphate (R02649, EC 2.7.2.8). Catalysed by acetylglutamate kinase: argB (ID810_05270).
3. N-Acetyl-L-glutamate 5-phosphate => N-Acetyl-L-glutamate 5-semialdehyde. N-Acetyl-L-glutamate 5-semialdehyde + Orthophosphate + NADP+ <=> N-Acetyl-L-glutamate 5-phosphate + NADPH + H+ (R03443, EC 1.2.1.38). Catalysed by N-acetyl-gamma-glutamyl-phosphate reductase: ID810_05260.
4. N-Acetyl-L-glutamate 5-semialdehyde => N-Acetylornithine. N-Acetylornithine + 2-Oxoglutarate <=> N-Acetyl-L-glutamate 5-semialdehyde + L-Glutamate (R02283, EC 2.6.1.11). Catalysed by acetylornithine/N-succinyldiaminopimelate aminotransferase: ID810_05275.
5. N-Acetylornithine <=> L-Ornithine. N-Acetylornithine + L-Glutamate <=> L-Ornithine + N-Acetyl-L-glutamate (R02282, EC 2.3.1.35). Catalysed by glutamate N-acetyltransferase / amino-acid N-acetyltransferase: argJ.

Reaction sequence 2
1. Carbamoyl phosphate + L-Ornithine => L-Citrulline. Carbamoyl phosphate + L-Ornithine <=> Orthophosphate + L-Citrulline (R01398, EC 2.1.3.3). Catalysed by ornithine carbamoyltransferase: argF (ID810_01895), argF (ID810_11405).
2. L-Citrulline + L-Aspartate => N-(L-Arginino)succinate. ATP + L-Citrulline + L-Aspartate <=> AMP + Diphosphate + N-(L-Arginino)succinate (R01954, EC 6.3.4.5). Catalysed by argininosuccinate synthase: ID810_05285.
3. N-(L-Arginino)succinate => L-Arginine + Fumarate. N-(L-Arginino)succinate <=> Fumarate + L-Arginine (R01086, EC 4.3.2.1). Catalysed by argininosuccinate lyase: argH (ID810_05295).

Reaction sequence 3 (genes listed for only part of it)
1. Ammonia => L-Glutamine. ATP + L-Glutamate + Ammonia <=> ADP + Orthophosphate + L-Glutamine (R00253, EC 6.3.1.2). Catalysed by glutamine synthetase: ID810_05665, glnA (ID810_05695).
2. L-Glutamine => Carbamoyl phosphate. 2 ATP + L-Glutamine + HCO3- + H2O <=> 2 ADP + Orthophosphate + L-Glutamate + Carbamoyl phosphate (R00575, EC 6.3.5.5). Catalysed by carbamoyl-phosphate synthase large subunit: carB (ID810_06055).
3. Carbamoyl phosphate => L-Citrulline. Reaction R01398 (argF), as in step 1 of reaction sequence 2.
4. L-Citrulline => N-(L-Arginino)succinate. Reaction R01954 (ID810_05285), as in step 2 of reaction sequence 2.
5. N-(L-Arginino)succinate => L-Arginine. Reaction R01086 (argH), as in step 3 of reaction sequence 2.
6. L-Arginine => CO2 + Ammonia. Reaction R13308. No gene is listed for this step.

Further reactions
* Ammonia <=> Carbamoyl phosphate. ATP + Ammonia + HCO3- <=> ADP + Carbamoyl phosphate + H2O (R00150, EC 2.7.2.2). Catalysed by carbamate kinase: arcC (ID810_08850), arcC (ID810_11410).
* L-Glutamate <=> Ammonia. L-Glutamate + NADP+ + H2O <=> 2-Oxoglutarate + Ammonia + NADPH + H+ (R00248, EC 1.4.1.4). Catalysed by glutamate dehydrogenase (NADP+): gdhA (ID810_10695).
* L-Arginine <=> L-Citrulline. L-Arginine + H2O <=> L-Citrulline + Ammonia (R00552, EC 3.5.3.6). Catalysed by arginine deiminase: ID810_01845, ID810_11400.
* L-Glutamine => Ammonia. L-Glutamine + H2O <=> L-Glutamate + Ammonia (R00256, EC 3.5.1.2, 6.3.5.5). Catalysed by carbamoyl-phosphate synthase large subunit: carB; phosphoribosylformylglycinamidine synthase subunit PurQ / glutaminase: purQ (ID810_10730).
* 2-Oxoglutarate => L-Glutamate. L-Aspartate + 2-Oxoglutarate <=> Oxaloacetate + L-Glutamate (R00355, EC 2.6.1.1). Catalysed by aspartate aminotransferase: ID810_09870.

Name of this pathway: Arginine biosynthesis - Actinomyces respiraculi
KEGG pathway arep00220
Class: Metabolism > Amino acid metabolism

Modules complete in this genome
* Ornithine biosynthesis, glutamate => ornithine (M00028)
* Arginine biosynthesis, ornithine => arginine (M00844)
